Organism: Eucalyptus grandis

Inferred computationally, by protein orthology, from the curated rice pathway; names of forms and residue numbers follow that pathway's proteins.

Steps (the source gives no order; links and order are inferred where one step's product is used by another):

(1) IAA efflux into nucleus
Inputs: PIN/IAA [cytosol]
Outputs: IAA [nucleoplasm]
Where:
  PIN/IAA = complex of PIN protein, IAA
  PIN protein = any of LOC104425836, LOC104443944, Homologues of PIN 3a (LOC_OS01G45550)
  Homologues of PIN 3a (LOC_OS01G45550) = any of LOC104453716, LOC104433197
  IAA = indole-3-acetic acid
Followed by: step 2

(2) TIRI-IAA-AUX/IAA interaction (Auxin binds TIR1 and Aux/IAA)
Inputs: IAA + AUX/IAA protein + TIR1/AFB like
Outputs: TIR1-IAA-AUX/IAA complex
Location: nucleoplasm
Where:
  AUX/IAA protein = any of LOC104449896, Homologues of OsIAA10 - Auxin-responsive Aux/IAA gene family member (LOC_OS02G57250), Homologues of OsIAA11, Homologues of OsIAA18 - Auxin-responsive Aux/IAA gene family member (LOC_OS05G44810), Homologues of OsIAA4 - Auxin-responsive Aux/IAA gene family member (LOC_OS01G18360)
  Homologues of OsIAA10 - Auxin-responsive Aux/IAA gene family member (LOC_OS02G57250) = any of LOC104414421, LOC104425226
  Homologues of OsIAA11 = any of LOC104426620, LOC104415430, LOC104414582
  Homologues of OsIAA18 - Auxin-responsive Aux/IAA gene family member (LOC_OS05G44810) = any of LOC104423072, LOC104449923
  Homologues of OsIAA4 - Auxin-responsive Aux/IAA gene family member (LOC_OS01G18360) = any of LOC104415313, LOC104424615
  TIR1/AFB like = any of LOC104426725, LOC104453539
  TIR1-IAA-AUX/IAA complex = complex of AUX/IAA protein, TIR1/AFB like, IAA
Followed by: step 3

(3) Ubiquitination and degradation of AUX/IAA
Inputs: TIR1-IAA-AUX/IAA complex
Location: nucleoplasm

(4) ARF inactivation by AUX/IAA
Inputs: ARF + AUX/IAA protein
Outputs: AUX/IAA-ARF complex
Location: nucleoplasm
Where:
  ARF = any of Homologues of ARF (LOC_Os11g32110), Homologues of ARF (LOC_Os10g33940), Homologues of ARF (LOC_Os06g46410), LOC104438009, LOC104440981, LOC104452379, LOC104449151, Homologues of auxin response factor (LOC_OS01G70270), LOC104452462
  Homologues of ARF (LOC_Os11g32110) = any of LOC104427640, LOC104433724
  Homologues of ARF (LOC_Os10g33940) = any of LOC104425067, LOC104421656, LOC104454218
  Homologues of ARF (LOC_Os06g46410) = any of LOC104442536, EUGRSUZ_A020652
  Homologues of auxin response factor (LOC_OS01G70270) = any of LOC104427640, LOC104433724
  AUX/IAA-ARF complex = complex of ARF, AUX/IAA protein

(5) ROP activation
Inputs: ROP-GDP (LOC_Os02g58730-GDP)
Outputs: ROP-GTP (LOC_Os02g58730-GTP)
Location: cytosol
Positive regulators: LOC104425899
Where:
  ROP-GDP (LOC_Os02g58730-GDP) = complex of Homologues of ROP 6 Like (LOC_Os02g58730), GDP
  Homologues of ROP 6 Like (LOC_Os02g58730) = any of LOC104453429, LOC104418942
  ROP-GTP (LOC_Os02g58730-GTP) = complex of Homologues of ROP 6 Like (LOC_Os02g58730), GTP

(6) Clathrin-mediated endocytosis of PIN protein
Inputs: PIN [plasma membrane]
Outputs: PIN protein [endosome]
Where:
  PIN = any of LOC104425836, LOC104443944, Homologues of PIN 3a (LOC_OS01G45550)

Members (31): EUGRSUZ_A020652, LOC104414421, LOC104414582, LOC104415313, LOC104415430, LOC104418942, LOC104421656, LOC104423072, LOC104424615, LOC104425067, LOC104425226, LOC104425836, LOC104425899, LOC104426620, LOC104426725, LOC104427640, LOC104433197, LOC104433724, LOC104438009, LOC104440981, LOC104442536, LOC104443944, LOC104449151, LOC104449896, LOC104449923, LOC104452379, LOC104452462, LOC104453429, LOC104453539, LOC104453716, LOC104454218

Pathway: Auxin signalling
Plant Reactome R-EGR-5608118; GO: auxin-activated signaling pathway (GO:0009734)

Parent pathway: Hormone signaling, transport, and metabolism; Regulation of seed size